L-homocysteine biosynthesis in Pontibacter mangrovi

Class: Amino-acid biosynthesis. Proteins placed by automatic annotation (unreviewed entries).

Sub-pathway: L-homocysteine from S-adenosyl-L-homocysteine
Step 1 of 1: adenosylhomocysteinase (EC 3.13.2.1). Genes: ahcY (FJM65_07455, A0A501W6D5)
  S-adenosyl-L-homocysteine + H2O = L-homocysteine + adenosine [RHEA:21708]
